One subsystem of phaeogem Laminaria digitata MALE, a genome-scale metabolic model of Laminaria digitata: 5 reactions and 26 genes.

reaction | equation | compartment | EC | gene rule | PMID
ceramide II desaturase | a (C18)-phytoceramide + dioxygen + 2 a ferrocytochrome b5 + 2 H+ => an (8E)-4-hydroxysphing-8-enine ceramide + 2 a ferricytochrome b5 + 2 H2O | cytosol | - | (L_digitata_M_contig1069_1_1 and L_digitata_M_contig58286_1_1 and L_digitata_M_contig87274_1_1) or (L_digitata_M_contig1069_1_1) | -
Palmitoyl-CoA:L-serine C-palmitoyltransferase (decarboxylating) | palmitoyl-CoA + L-serine + H+ => 3-dehydrosphinganine + CO2 + CoA | cytosol | - | (L_digitata_M_contig2734_1_1) or (L_digitata_M_contig21515_3_1) or (L_digitata_M_contig27321_1_1) or (L_digitata_M_contig145982_1_1) or (L_digitata_M_contig145982_1_1 and L_digitata_M_contig21515_3_1 and L_digitata_M_contig27321_1_1 and L_digitata_M_contig22750_1_1) or (L_digitata_M_contig5043_1_1) or (L_digitata_M_contig110170_1_1 and L_digitata_M_contig52855_2_1) or (L_digitata_M_contig145982_1_1 and L_digitata_M_contig22750_1_1) or (L_digitata_M_contig22750_1_1) or (L_digitata_M_contig5043_1_1 and L_digitata_M_contig112716_2_1) or (L_digitata_M_contig97354_1_1 and L_digitata_M_contig110170_1_1 and L_digitata_M_contig112716_2_1 and L_digitata_M_contig5043_1_1 and L_digitata_M_contig52855_2_1) or (L_digitata_M_contig21515_3_1 and L_digitata_M_contig27321_1_1) or (L_digitata_M_contig150048_1_1) or (L_digitata_M_contig101331_1_1) | -
Sphinganine:NADP+ 3-oxidoreductase | 3-dehydrosphinganine + NADPH + H+ => sphinganine + NADP+ | cytosol | - | (L_digitata_M_contig100295_1_1 and L_digitata_M_contig104745_1_1) or (L_digitata_M_contig2949_1_1) or (L_digitata_M_contig100295_1_1 and L_digitata_M_contig104745_1_1 and L_digitata_M_contig2949_1_1) or (L_digitata_M_contig45455_1_1 and L_digitata_M_contig14569_2_1 and L_digitata_M_contig14569_1_1) | -
RXN-7792 | an acyl-CoA + sphinganine => a dihydroceramide + CoA + H+ | cytosol | - | (L_digitata_M_contig15078_2_1 and L_digitata_M_contig15078_1_1) or (L_digitata_M_contig8567_1_1) | -
ATP:sphinganine 1-phosphotransferase | sphinganine + ATP => H+ + sphinganine 1-phosphate + ADP | cytosol | - | (L_digitata_M_contig7095_2_2) or (L_digitata_M_contig37191_1_1) | -

Genes: L_digitata_M_contig100295_1_1, L_digitata_M_contig104745_1_1, L_digitata_M_contig2949_1_1, L_digitata_M_contig45455_1_1, L_digitata_M_contig14569_2_1, L_digitata_M_contig14569_1_1, L_digitata_M_contig15078_2_1, L_digitata_M_contig15078_1_1, L_digitata_M_contig8567_1_1, L_digitata_M_contig1069_1_1, L_digitata_M_contig58286_1_1, L_digitata_M_contig87274_1_1, L_digitata_M_contig2734_1_1, L_digitata_M_contig21515_3_1, L_digitata_M_contig27321_1_1, L_digitata_M_contig145982_1_1, L_digitata_M_contig22750_1_1, L_digitata_M_contig5043_1_1, L_digitata_M_contig110170_1_1, L_digitata_M_contig52855_2_1, L_digitata_M_contig112716_2_1, L_digitata_M_contig97354_1_1, L_digitata_M_contig150048_1_1, L_digitata_M_contig101331_1_1, L_digitata_M_contig7095_2_2, L_digitata_M_contig37191_1_1

Subsystem: sphingolipid biosynthesis (plants)